Pathway: Inositol phosphate metabolism - Lactobacillus acidophilus La-14
KEGG pathway lad00562
Organism: Lactobacillus acidophilus La-14 (Prokaryotes > Bacteria > Bacilli > Lactobacillus)
Derived from the reference map by orthology, which does not show that the pathway is active here.
Class: Metabolism > Carbohydrate metabolism

[Reactions]
* Glycerone phosphate => D-Glyceraldehyde 3-phosphate. D-Glyceraldehyde 3-phosphate <=> Glycerone phosphate (R01015, EC 5.3.1.1). Catalysed by triosephosphate isomerase (TIM): LA14_0728.
* scyllo-Inositol <=> 2,4,6/3,5-Pentahydroxycyclohexanone. scyllo-Inositol + NADP+ <=> 2,4,6/3,5-Pentahydroxycyclohexanone + NADPH + H+ (R09954, EC 1.1.1.-). Catalysed by scyllo-inositol 2-dehydrogenase (NADP+): LA14_0177, LA14_0388.

[Compounds on the reference map, across all species]
Acetyl-CoA; D-Glucose 6-phosphate; Glycerone phosphate; D-Glyceraldehyde 3-phosphate; myo-Inositol; D-Glucuronate; 3-Oxopropanoate; D-Tagaturonate; 1,2-Diacyl-sn-glycerol; 2,4,6/3,5-Pentahydroxycyclohexanone; Inositol 1-phosphate; 1-Phosphatidyl-D-myo-inositol; Phytic acid; 1D-myo-Inositol 1,4-bisphosphate; 1D-myo-Inositol 1,3,4-trisphosphate; D-myo-Inositol 1,4,5-trisphosphate; 1D-myo-Inositol 1,3,4,5-tetrakisphosphate; 1-Phosphatidyl-1D-myo-inositol 4-phosphate; 1D-myo-Inositol 1,3,4,5,6-pentakisphosphate; myo-Inositol 4-phosphate; D-Bornesitol; L-Bornesitol; 1D-myo-Inositol 3-phosphate; D-myo-Inositol 1,3-bisphosphate; D-myo-Inositol 3,4-bisphosphate; 3D-3,5/4-Trihydroxycyclohexane-1,2-dione; 1D-myo-Inositol 1,3,4,6-tetrakisphosphate; 1D-myo-Inositol 3,4,5,6-tetrakisphosphate; 1-Phosphatidyl-1D-myo-inositol 3-phosphate; D-myo-Inositol 1,2,4,5,6-pentakisphosphate; Inositol 1,2,3,5,6-pentakisphosphate; 1-Phosphatidyl-D-myo-inositol 4,5-bisphosphate; Phosphatidylinositol-3,4,5-trisphosphate; scyllo-Inositol; 2-Deoxy-5-keto-D-gluconic acid; 2-Deoxy-5-keto-D-gluconic acid 6-phosphate; 1-Phosphatidyl-1D-myo-inositol 3,4-bisphosphate; 1D-myo-Inositol 1,4,5,6-tetrakisphosphate; 1-Phosphatidyl-1D-myo-inositol 3,5-bisphosphate; 1-Phosphatidyl-1D-myo-inositol 5-phosphate; 5-Deoxy-D-glucuronate; CDP-1L-myo-inositol; Bis(1L-myo-inositol)-3,1'-phosphate 1-phosphate; 1D-chiro-Inositol; 1-Keto-D-chiro-inositol; 3-Dehydro-scyllo-inosose; 5-Dehydro-L-gluconate

[Related pathways]
* Glycolysis / Gluconeogenesis; Citrate cycle (TCA cycle); Pentose and glucuronate interconversions; Glycerophospholipid metabolism
